L-isoleucine biosynthesis in Zhongshania aliphaticivorans

Class: Amino-acid biosynthesis. Proteins placed by automatic annotation (unreviewed entries).

Sub-pathway: 2-oxobutanoate from L-threonine
Step 1 of 1: threonine ammonia-lyase (EC 4.3.1.19). Genes: ilvA (IHBHHGIJ_00144, A0A5S9MUM4)
  L-threonine = 2-oxobutanoate + NH4(+) [RHEA:22108]

Sub-pathway: L-isoleucine from 2-oxobutanoate
Step 1 of 4: acetolactate synthase (EC 2.2.1.6). Genes: ilvH (IHBHHGIJ_03074, A0A5S9PWB2), ilvI (IHBHHGIJ_03075, A0A5S9QIS3)
  2 pyruvate + H(+) = (2S)-2-acetolactate + CO2 [RHEA:25249]
Step 2 of 4: ketol-acid reductoisomerase (NADP(+)) (EC 1.1.1.86); ketol-acid reductoisomerase [NAD(P)(+)] (EC 1.1.1.383). Genes: ilvC (IHBHHGIJ_03063, A0A5S9PWG1)
  (2R)-2,3-dihydroxy-3-methylbutanoate + NADP(+) = (2S)-2-acetolactate + NADPH + H(+) [RHEA:22068]
Step 3 of 4: dihydroxy-acid dehydratase (EC 4.2.1.9). Genes: ilvD (IHBHHGIJ_03440, A0A5S9PHB6)
  (2R)-2,3-dihydroxy-3-methylbutanoate = 3-methyl-2-oxobutanoate + H2O [RHEA:24809]
  (2R,3R)-2,3-dihydroxy-3-methylpentanoate = (S)-3-methyl-2-oxopentanoate + H2O [RHEA:27694]
Step 4 of 4: branched-chain-amino-acid transaminase (EC 2.6.1.42). Genes: ilvE (IHBHHGIJ_03544, A0A5S9QA49)
  L-valine + 2-oxoglutarate = 3-methyl-2-oxobutanoate + L-glutamate [RHEA:24813]
  L-leucine + 2-oxoglutarate = 4-methyl-2-oxopentanoate + L-glutamate [RHEA:18321]
  L-isoleucine + 2-oxoglutarate = (S)-3-methyl-2-oxopentanoate + L-glutamate [RHEA:24801]
